Cell cycle organisation > mitosis and meiosis > meiotic recombination > DNA strand exchange
Digitaria exilis, MapMan bin assignment (PLAZA 5.0)

Identifier: 13.3.5.4
Parent bin: Cell cycle organisation > mitosis and meiosis > meiotic recombination
Child terms with annotated genes: Cell cycle organisation > mitosis and meiosis > meiotic recombination > DNA strand exchange > recombinase (DMC1) (3); Cell cycle organisation > mitosis and meiosis > meiotic recombination > DNA strand exchange > DMC1-recruitment protein (BRCA2) (2); Cell cycle organisation > mitosis and meiosis > meiotic recombination > DNA strand exchange > RAD51c-XRCC3 accessory DSB repair heterodimer (3); Cell cycle organisation > mitosis and meiosis > meiotic recombination > DNA strand exchange > RPA presynaptic filament assembly factor complex (14); Cell cycle organisation > mitosis and meiosis > meiotic recombination > DNA strand exchange > HOP2-MND1 presynaptic filament stabilization complex (4)

Cell cycle organisation > mitosis and meiosis > meiotic recombination > DNA strand exchange > recombinase (DMC1) (3):
Dexi3B01G0002690, Dexi3A01G0002610, Dexi8A01G0002780

Cell cycle organisation > mitosis and meiosis > meiotic recombination > DNA strand exchange > DMC1-recruitment protein (BRCA2) (2):
Dexi5A01G0005410, Dexi5B01G0005790

Cell cycle organisation > mitosis and meiosis > meiotic recombination > DNA strand exchange > RAD51c-XRCC3 accessory DSB repair heterodimer (3):
- Dexi1A01G0017420
- Dexi5A01G0017980
- Dexi5B01G0018380

Cell cycle organisation > mitosis and meiosis > meiotic recombination > DNA strand exchange > RPA presynaptic filament assembly factor complex (14):
Dexi1A01G0027660, Dexi1B01G0027850, Dexi1B01G0031200, Dexi3A01G0008570, Dexi3A01G0008590, Dexi3A01G0008600, Dexi3B01G0008750, Dexi3B01G0008770, Dexi5A01G0011080, Dexi5A01G0011170, Dexi5B01G0011450, Dexi9A01G0043050, Dexi9B01G0042240, DexiUA01G0020040

Cell cycle organisation > mitosis and meiosis > meiotic recombination > DNA strand exchange > HOP2-MND1 presynaptic filament stabilization complex (4):
Dexi2A01G0013800 Dexi9A01G0011580 Dexi9B01G0016730 Dexi2B01G0012900
